One subsystem of EMBL GEMs Leptospira noguchii serovar Panama str CZ214, a genome-scale metabolic model of Leptospira noguchii serovar Panama str CZ214: 22 reactions and 15 genes.
The model file names no subsystems; reactions are grouped by the subsystem or pathway that their identifiers have in BiGG, VMH, KEGG or MetaCyc, so a group may be only a fragment of its pathway.

1. Cadmium (+2) transport in via permease (no H+)
   Cadmium [periplasm] => Cadmium [cytosol]

2. Chloride transport out via proton antiport (2:1) (periplasm)
   H+ [cytosol] + 2 Chloride [periplasm] => 2 Chloride [cytosol] + H+ [periplasm]
   Genes: WP_017214509.1

3. Cobalt II transport via ABC system periplasm I
   ATP [cytosol] + H2O [cytosol] + Co2+ [periplasm] => ADP [cytosol] + Co2+ [cytosol] + H+ [cytosol] + Phosphate [cytosol]

4. Cobalt transport in via permease (no H+)
   Co2+ [periplasm] => Co2+ [cytosol]

5. Copper transport in via permease (no H+)
   Cu2+ [periplasm] => Cu2+ [cytosol]

6. Iron (II) transport via ABC system (periplasm)
   ATP [cytosol] + H2O [cytosol] + Fe2+ [periplasm] => ADP [cytosol] + Fe2+ [cytosol] + H+ [cytosol] + Phosphate [cytosol]
   Genes: WP_017213641.1

7. Fe-enterobactin transport via ABC system (periplasm), EC 3.6.3.34
   ATP [cytosol] + H2O [cytosol] + Fe-enterobactin [periplasm] => ADP [cytosol] + Fe-enterobactin [cytosol] + H+ [cytosol] + Phosphate [cytosol]

8. Fe-enterobactin reduction (Fe(III)-unloading)
   FADH2 + 2 Fe-enterobactin => 2 Enterochelin + FAD + 2 Fe2+ + 2 H+  (cytosol)

9. Enterochelin transport (secretion periplasm)
   Enterochelin [periplasm] + H+ [periplasm] => H+ [cytosol] + Enterochelin [extracellular space]

10. Magnesium (Mg+2) ABC transporter (ubtake, periplasm), EC 3.6.3.2
   ATP [cytosol] + H2O [cytosol] + Magnesium [periplasm] => ADP [cytosol] + H+ [cytosol] + Magnesium [cytosol] + Phosphate [cytosol]
   Genes: WP_002176549.1

11. Molybdate transport via ABC system (periplasm), EC 3.6.3.29
   ATP [cytosol] + H2O [cytosol] + Molybdate [periplasm] => ADP [cytosol] + H+ [cytosol] + Molybdate [cytosol] + Phosphate [cytosol]
   Genes: WP_002180333.1 and WP_002180360.1 and WP_017214589.1 and WP_036027187.1

12. Sodium transport out via proton antiport (cytoplasm to periplasm)
   Sodium [cytosol] + H+ [periplasm] => H+ [cytosol] + Sodium [periplasm]
   Genes: WP_020981275.1

13. Ammonia reversible transport (periplasm)
   Ammonium [periplasm] <=> Ammonium [cytosol]
   Genes: none (spontaneous)

14. Nickle (Ni+2) transport out via proton antiport (periplasm)
   Nickel [cytosol] + H+ [periplasm] => H+ [cytosol] + Nickel [periplasm]

15. Nitrate transport in via nitrite antiport (periplasm)
   Nitrite [cytosol] + Nitrate [periplasm] => Nitrate [cytosol] + Nitrite [periplasm]

16. O2 transport via diffusion (periplasm)
   O2 [periplasm] <=> O2 [cytosol]
   Genes: none (spontaneous)

17. Sulfate transport via ABC system (periplasm), EC 3.6.3.25
   ATP [cytosol] + H2O [cytosol] + Sulfate [periplasm] => ADP [cytosol] + H+ [cytosol] + Phosphate [cytosol] + Sulfate [cytosol]
   Genes: (WP_002180333.1 and WP_002180360.1 and WP_017214589.1 and WP_036027187.1) or (WP_002180360.1 and WP_017214854.1 and WP_017215839.1 and WP_036027187.1)

18. Thiosulfate transport via ABC system (periplasm), EC 3.6.3.25
   ATP [cytosol] + H2O [cytosol] + Thiosulfate [periplasm] => ADP [cytosol] + H+ [cytosol] + Phosphate [cytosol] + Thiosulfate [cytosol]
   Genes: (WP_002180333.1 and WP_002180360.1 and WP_017214589.1 and WP_036027187.1) or (WP_002180360.1 and WP_017214854.1 and WP_017215839.1 and WP_036027187.1)

19. Zinc transport in via permease (no H+)
   Zinc [periplasm] => Zinc [cytosol]

20. Zinc (Zn+2) transport via ABC system (periplasm), EC 3.6.3.5
   ATP [cytosol] + H2O [cytosol] + Zinc [periplasm] => ADP [cytosol] + H+ [cytosol] + Phosphate [cytosol] + Zinc [cytosol]

21. Potassium ABC transporter (periplasm), EC 3.6.3.12
   ATP [cytosol] + H2O [cytosol] + Potassium [periplasm] => ADP [cytosol] + H+ [cytosol] + Potassium [cytosol] + Phosphate [cytosol]
   Genes: WP_020980815.1 and WP_020980825.1 and WP_020980834.1

22. Potassium transport out via proton antiport (periplasm)
   Potassium [cytosol] + H+ [periplasm] => H+ [cytosol] + Potassium [periplasm]
   Genes: WP_017215008.1 or WP_017215011.1

Subsystem: Inorganic Ion Transport and Metabolism